EMBL GEMs Anaerorhabdus furcosa ATCC 25662: Glutamate metabolism
Organism: Anaerorhabdus furcosa ATCC 25662
4 reactions and 3 genes.
The model file names no subsystems; reactions are grouped by the subsystem or pathway that their identifiers have in BiGG, VMH, KEGG or MetaCyc, so a group may be only a fragment of its pathway.

- ATP + L-Glutamate + Ammonium → ADP + L-Glutamine + H+ + Phosphate in the cytosol. Glutamine synthetase (EC 6.3.1.2), encoded by WP_078712553.1.
- L-Glutamate + H+ → 4-Aminobutanoate + CO2 in the cytosol. Glutamate Decarboxylase (EC 4.1.1.15), encoded by WP_078710693.1.
- L-Glutamate + H2O + NAD+ → 2-Oxoglutarate + H+ + NADH + Ammonium in the cytosol. Glutamate dehydrogenase  NAD (EC 1.4.1.4), encoded by WP_078710938.1.
- L-Glutamate + H2O + NADP+ ⇌ 2-Oxoglutarate + H+ + NADPH + Ammonium in the cytosol. Glutamate dehydrogenase (NADP) (EC 1.4.1.4), encoded by WP_078710938.1.

Genes: WP_078712553.1, WP_078710693.1, WP_078710938.1